Clusters of the STRING functional association network
Organism: Methanosphaerula palustris E1-9c

glutaminyl-tRNA synthase (glutamine-hydrolyzing) activity: aspS, gatD, gatE, gatC, gatA, gatB
Mixed, incl. Rubredoxin, and Rubredoxin-oxygen oxidoreductase: MPAL_RS03090, MPAL_RS03095, MPAL_RS03100, Mpal_0616, MPAL_RS03110
Sulphur transport, and Creatinase, N-terminal: MPAL_RS08035, MPAL_RS08045, MPAL_RS08050, MPAL_RS08055, MPAL_RS08060
Mostly uncharacterized, incl. Response to virus, and Methyltransferase domain: MPAL_RS00025, MPAL_RS00030, MPAL_RS00035, MPAL_RS00040, MPAL_RS00635, MPAL_RS14035, cas6, cas10d, cas7d, cas5d, MPAL_RS00700, MPAL_RS00715, MPAL_RS01505, MPAL_RS14090, MPAL_RS03200, MPAL_RS04565, MPAL_RS04570, MPAL_RS16175, MPAL_RS04575, MPAL_RS04580, Mpal_0917, MPAL_RS04690, MPAL_RS06920, MPAL_RS06925, MPAL_RS06930, MPAL_RS06935, MPAL_RS07510, MPAL_RS07890, MPAL_RS07895, MPAL_RS07900, MPAL_RS07905, MPAL_RS07910, MPAL_RS07915, MPAL_RS07920, Mpal_1600, cas2e, cas1, cas6e, cas5e, cas7e, casB, casA, MPAL_RS07960, MPAL_RS07975, MPAL_RS09335, MPAL_RS10145, MPAL_RS10150, MPAL_RS10155, MPAL_RS10160, Mpal_2035, cas1-2, MPAL_RS11320, MPAL_RS11460, MPAL_RS12165, MPAL_RS12170, MPAL_RS12175, Mpal_2440, MPAL_RS12495, MPAL_RS14870
Mostly uncharacterized, incl. Methyltransferase domain, and PD-(D/E)XK endonuclease-like domain superfamily: MPAL_RS00025, MPAL_RS00030, MPAL_RS00035, MPAL_RS00040, MPAL_RS00635, MPAL_RS14035, cas6, cas10d, cas7d, cas5d, MPAL_RS01505, MPAL_RS14090, MPAL_RS03200, MPAL_RS04565, MPAL_RS04570, MPAL_RS16175, MPAL_RS04575, MPAL_RS04580, Mpal_0917, MPAL_RS04690, MPAL_RS06920, MPAL_RS06925, MPAL_RS06930, MPAL_RS06935, MPAL_RS07510, MPAL_RS07890, MPAL_RS07895, MPAL_RS07900, MPAL_RS07905, MPAL_RS07910, MPAL_RS07915, MPAL_RS07920, MPAL_RS10145, MPAL_RS10150, MPAL_RS10155, MPAL_RS10160, Mpal_2035, MPAL_RS11320, MPAL_RS11460, MPAL_RS12165, MPAL_RS12170, MPAL_RS12175, Mpal_2440, MPAL_RS12495, MPAL_RS14870
Mostly uncharacterized, incl. Methyltransferase domain, and PD-(D/E)XK endonuclease-like domain superfamily: MPAL_RS00025, MPAL_RS00030, MPAL_RS00035, MPAL_RS00040, MPAL_RS00635, MPAL_RS14035, cas6, cas10d, cas7d, cas5d, MPAL_RS01505, MPAL_RS14090, MPAL_RS03200, MPAL_RS04690, MPAL_RS06920, MPAL_RS06925, MPAL_RS06930, MPAL_RS06935, MPAL_RS07510, MPAL_RS07890, MPAL_RS07895, MPAL_RS07900, MPAL_RS07905, MPAL_RS07910, MPAL_RS07915, MPAL_RS07920, MPAL_RS10145, MPAL_RS10150, MPAL_RS10155, MPAL_RS10160, Mpal_2035, MPAL_RS11320, MPAL_RS11460, MPAL_RS12165, MPAL_RS12170, MPAL_RS12175, Mpal_2440, MPAL_RS12495, MPAL_RS14870
Mostly uncharacterized, incl. PD-(D/E)XK endonuclease-like domain superfamily, and Restriction endonuclease type II-like: MPAL_RS00635, MPAL_RS14035, cas6, cas10d, cas7d, cas5d, MPAL_RS01505, MPAL_RS14090, MPAL_RS03200, MPAL_RS04690, MPAL_RS06920, MPAL_RS06925, MPAL_RS06930, MPAL_RS06935, MPAL_RS07510, MPAL_RS10145, MPAL_RS10150, MPAL_RS10155, MPAL_RS10160, Mpal_2035, MPAL_RS11320, MPAL_RS11460, MPAL_RS12165, MPAL_RS12170, MPAL_RS12175, Mpal_2440, MPAL_RS14870
Mostly uncharacterized, incl. PD-(D/E)XK endonuclease-like domain superfamily, and GyrI-like small molecule binding domain: MPAL_RS00635, MPAL_RS14035, cas6, cas10d, cas7d, cas5d, MPAL_RS01505, MPAL_RS14090, MPAL_RS03200, MPAL_RS04690, MPAL_RS06920, MPAL_RS06925, MPAL_RS06930, MPAL_RS06935, MPAL_RS07510, MPAL_RS11320, MPAL_RS11460, MPAL_RS12165, MPAL_RS12170, MPAL_RS12175, Mpal_2440, MPAL_RS14870
Mostly uncharacterized, incl. PD-(D/E)XK endonuclease-like domain superfamily, and Papain family cysteine protease: MPAL_RS00635, MPAL_RS14035, cas6, cas10d, cas7d, cas5d, MPAL_RS03200, MPAL_RS04690, MPAL_RS06920, MPAL_RS06925, MPAL_RS06930, MPAL_RS06935, MPAL_RS07510, MPAL_RS11320, MPAL_RS11460, MPAL_RS14870
Mixed, incl. PD-(D/E)XK endonuclease-like domain superfamily, and Papain family cysteine protease: MPAL_RS00635, MPAL_RS14035, cas6, cas10d, cas7d, cas5d, MPAL_RS03200, MPAL_RS07510, MPAL_RS11320, MPAL_RS11460, MPAL_RS14870
Mostly uncharacterized, incl. TPR repeat: MPAL_RS00635, MPAL_RS14035, cas6, cas10d, cas7d, cas5d
PD-(D/E)XK endonuclease-like domain superfamily, and Papain family cysteine protease: MPAL_RS03200, MPAL_RS07510, MPAL_RS11320, MPAL_RS11460, MPAL_RS14870
Mixed, incl. Restriction endonuclease type II-like: MPAL_RS10145, MPAL_RS10150, MPAL_RS10155, MPAL_RS10160, Mpal_2035
Mixed, incl. Methyltransferase domain, and AmmeMemoRadiSam system radical SAM enzyme: MPAL_RS00025, MPAL_RS00030, MPAL_RS00035, MPAL_RS00040, MPAL_RS07890, MPAL_RS07895, MPAL_RS07900, MPAL_RS07905, MPAL_RS07910, MPAL_RS07915, MPAL_RS07920, MPAL_RS12495
tRNA (guanine) methyltransferase activity, and SAM-dependent methyltransferase TRM5/TYW2-type: truD, pth2, MPAL_RS11585, trm1, MPAL_RS13220
Mixed, incl. AmmeMemoRadiSam system radical SAM enzyme, and ubiE/COQ5 methyltransferase family: MPAL_RS07900, MPAL_RS07905, MPAL_RS07910, MPAL_RS07915, MPAL_RS07920
Mixed, incl. Methyltransferase domain: MPAL_RS00025, MPAL_RS00030, MPAL_RS00035, MPAL_RS00040, MPAL_RS12495
Mostly uncharacterized, incl. HicA superfamily: MPAL_RS04565, MPAL_RS04570, MPAL_RS16175, MPAL_RS04575, MPAL_RS04580, Mpal_0917
Mixed, incl. Response to virus, and Cas6b N-terminal: MPAL_RS00700, MPAL_RS00715, Mpal_1600, cas2e, cas1, cas6e, cas5e, cas7e, casB, casA, MPAL_RS07960, MPAL_RS07975, MPAL_RS09335, cas1-2
Mixed, incl. Antiviral defense: cas2e, cas1, cas6e, cas5e, cas7e
Response to virus, and Cas6b N-terminal: MPAL_RS00700, MPAL_RS00715, MPAL_RS07975, MPAL_RS09335, cas1-2
Mixed, incl. Flavoprotein-like superfamily, and Aldo/keto reductase family: MPAL_RS01545, MPAL_RS01550, MPAL_RS01555, MPAL_RS01570, MPAL_RS01575, MPAL_RS02100, MPAL_RS03375, MPAL_RS03380, MPAL_RS03385, MPAL_RS03485, MPAL_RS03490, MPAL_RS03495, MPAL_RS03600, MPAL_RS03605, Mpal_0714, MPAL_RS04345, MPAL_RS05930, MPAL_RS06125, MPAL_RS06135, MPAL_RS06140, MPAL_RS06910, MPAL_RS06915, MPAL_RS07430, MPAL_RS07470, MPAL_RS07475, MPAL_RS07625, MPAL_RS14520, MPAL_RS07645, MPAL_RS07995, MPAL_RS08000, MPAL_RS08005, MPAL_RS08010, MPAL_RS08015, MPAL_RS08020, MPAL_RS08025, MPAL_RS08170, MPAL_RS08175, MPAL_RS09475, MPAL_RS09480, MPAL_RS09485, MPAL_RS09675, MPAL_RS09680, dacZ-2, MPAL_RS09730, MPAL_RS10415, MPAL_RS12075
Mixed, incl. NADPH-dependent FMN reductase, and Flavodoxin: MPAL_RS01545, MPAL_RS01550, MPAL_RS01555, MPAL_RS01570, MPAL_RS01575, MPAL_RS02100, MPAL_RS03375, MPAL_RS03380, MPAL_RS03385, MPAL_RS03485, MPAL_RS03490, MPAL_RS03495, MPAL_RS03600, MPAL_RS03605, Mpal_0714, MPAL_RS04345, MPAL_RS05930, MPAL_RS06125, MPAL_RS06135, MPAL_RS06140, MPAL_RS06910, MPAL_RS06915, MPAL_RS07430, MPAL_RS07470, MPAL_RS07475, MPAL_RS07625, MPAL_RS14520, MPAL_RS07645, MPAL_RS07995, MPAL_RS08000, MPAL_RS08005, MPAL_RS08010, MPAL_RS08015, MPAL_RS08020, MPAL_RS08025, MPAL_RS10415, MPAL_RS12075
Mixed, incl. NADPH-dependent FMN reductase, and Flavodoxin: MPAL_RS01545, MPAL_RS01550, MPAL_RS01555, MPAL_RS01570, MPAL_RS01575, MPAL_RS02100, MPAL_RS03375, MPAL_RS03380, MPAL_RS03385, MPAL_RS03485, MPAL_RS03490, MPAL_RS03495, MPAL_RS03600, MPAL_RS03605, Mpal_0714, MPAL_RS04345, MPAL_RS05930, MPAL_RS06910, MPAL_RS06915, MPAL_RS07430, MPAL_RS07470, MPAL_RS07475, MPAL_RS07995, MPAL_RS08000, MPAL_RS08005, MPAL_RS08010, MPAL_RS08015, MPAL_RS08020, MPAL_RS08025, MPAL_RS10415, MPAL_RS12075
NADPH-dependent FMN reductase, and Desulfoferrodoxin, N-terminal domain: MPAL_RS01545, MPAL_RS01550, MPAL_RS01555, MPAL_RS01570, MPAL_RS01575, MPAL_RS02100, MPAL_RS03375, MPAL_RS03380, MPAL_RS03385, MPAL_RS04345, MPAL_RS05930, MPAL_RS06910, MPAL_RS06915, MPAL_RS07430, MPAL_RS07470, MPAL_RS07475, MPAL_RS12075
NADPH-dependent FMN reductase: MPAL_RS01545, MPAL_RS02100, MPAL_RS03375, MPAL_RS03380, MPAL_RS03385, MPAL_RS04345, MPAL_RS05930, MPAL_RS07430, MPAL_RS07470, MPAL_RS07475, MPAL_RS12075
NADPH-dependent FMN reductase: MPAL_RS01545, MPAL_RS02100, MPAL_RS07430, MPAL_RS07470, MPAL_RS07475
NADPH-dependent FMN reductase: MPAL_RS03375, MPAL_RS03380, MPAL_RS03385, MPAL_RS04345, MPAL_RS12075
Mixed, incl. Flavodoxin, and Aldo/keto reductase family: MPAL_RS03485, MPAL_RS03490, MPAL_RS03495, MPAL_RS03600, MPAL_RS03605, Mpal_0714, MPAL_RS07995, MPAL_RS08000, MPAL_RS08005, MPAL_RS08010, MPAL_RS08015, MPAL_RS08020, MPAL_RS08025, MPAL_RS10415
Mixed, incl. Aldo/keto reductase family, and Flavodoxin: MPAL_RS07995, MPAL_RS08000, MPAL_RS08005, MPAL_RS08010, MPAL_RS08015, MPAL_RS08020, MPAL_RS08025
Mixed, incl. Flavodoxin, and PAC2 family: MPAL_RS03485, MPAL_RS03490, MPAL_RS03495, MPAL_RS03600, MPAL_RS03605, Mpal_0714, MPAL_RS10415
Mixed, incl. Aldo/keto reductase family, and Flavoprotein-like superfamily: MPAL_RS08170, MPAL_RS08175, MPAL_RS09475, MPAL_RS09480, MPAL_RS09485
Mixed, incl. Potassium ion transmembrane transport, and YaeB-like: Mpal_0043, MPAL_RS00225, MPAL_RS00855, Mpal_0168, MPAL_RS02195, MPAL_RS02200, MPAL_RS02205, MPAL_RS02210, MPAL_RS12375, MPAL_RS12380, tsaA, MPAL_RS12390, MPAL_RS12395, kdpC, kdpB, kdpA, MPAL_RS12415, MPAL_RS12420, MPAL_RS12425, MPAL_RS12430, MPAL_RS12435
Mixed, incl. P-type ion transporter activity, and YaeB-like: MPAL_RS12375, MPAL_RS12380, tsaA, MPAL_RS12390, MPAL_RS12395, kdpC, kdpB, kdpA, MPAL_RS12415, MPAL_RS12420, MPAL_RS12425, MPAL_RS12430, MPAL_RS12435
Mixed, incl. P-type ion transporter activity, and YaeB-like: MPAL_RS12375, MPAL_RS12380, tsaA, MPAL_RS12390, MPAL_RS12395, kdpC, kdpB, kdpA
Mixed, incl. Prefoldin, and THUMP domain: MPAL_RS02680, MPAL_RS02685, MPAL_RS02700, MPAL_RS02710, MPAL_RS02715, rpl39e, pfdA, trmY, pus10, MPAL_RS02775, MPAL_RS02785, MPAL_RS02790, pfdB, thsA
Mixed, incl. ADP-ribosylglycohydrolase, and DDE transposase sub-family: MPAL_RS12415, MPAL_RS12420, MPAL_RS12425, MPAL_RS12430, MPAL_RS12435
Mixed, incl. Ion channel complex, and Cation/H+ exchanger: Mpal_0043, MPAL_RS00225, MPAL_RS02195, MPAL_RS02200, MPAL_RS02205, MPAL_RS02210
Mixed, incl. THUMP domain, and Methyltransferase small domain: MPAL_RS02710, MPAL_RS02715, rpl39e, trmY, pus10, MPAL_RS02775, MPAL_RS02785
Mixed, incl. Major facilitator superfamily, and Helix_turn_helix multiple antibiotic resistance protein: MPAL_RS00305, MPAL_RS01155, MPAL_RS01160, MPAL_RS01180, MPAL_RS03675, MPAL_RS04985, MPAL_RS04990, MPAL_RS04995, MPAL_RS05260, MPAL_RS05265, MPAL_RS05270, Mpal_1229, MPAL_RS06150, MPAL_RS06155, mntP, MPAL_RS06200, MPAL_RS06205, MPAL_RS06210, MPAL_RS06215, MPAL_RS06220, MPAL_RS06225, MPAL_RS06230, MPAL_RS06400, MPAL_RS06775, MPAL_RS06780, MPAL_RS06785, MPAL_RS06790, MPAL_RS06795, MPAL_RS07205, MPAL_RS07210, MPAL_RS16260, Mpal_1450, MPAL_RS08855, MPAL_RS08860, MPAL_RS08865, Mpal_2287, Mpal_2288, MPAL_RS11440, MPAL_RS11445, MPAL_RS11450, MPAL_RS16610
